Pathway: Exopolysaccharide biosynthesis - Quillaja saponaria (soapbark tree)
KEGG pathway qsa00543
Organism: Quillaja saponaria (soapbark tree) (Eukaryotes > Plants > Eudicots > Quillaja family)
Projected from a reference pathway through KEGG orthologs, so not all of it need apply to this organism.
Class: Metabolism > Glycan biosynthesis and metabolism

Genes
* O6P43_024945: Serine acetyltransferase [K00640; EC 2.3.1.30]
* O6P43_003913: Serine acetyltransferase [K00640; EC 2.3.1.30]
* O6P43_013579: Serine acetyltransferase [K00640; EC 2.3.1.30]
* O6P43_021289: Serine acetyltransferase [K00640; EC 2.3.1.30]
* O6P43_033531: Serine acetyltransferase [K00640; EC 2.3.1.30]
